Phenylalanine metabolism in Anaerotignum propionicum DSM 1682
Subsystem of AGORA2 Anaerotignum propionicum DSM 1682, a genome-scale metabolic model of Anaerotignum propionicum DSM 1682, version 2.01. It holds 9 reactions and 10 genes.

- D-Erythrose 4-phosphate + H2O + Phosphoenolpyruvate → 2-Dehydro-3-deoxy-D-arabino-heptonate 7-phosphate + phosphate in the cytosol. 3-deoxy-D-arabino-heptulosonate 7-phosphate synthetase (EC 4.1.2.15), encoded by unknown gene and CPRO_RS05740 and unknown gene. MetaNetX MNXR1486.
- 2-Dehydro-3-deoxy-D-arabino-heptonate 7-phosphate → 3-Dehydroquinate + phosphate in the cytosol. 3-dehydroquinate synthase (EC 4.2.3.4), encoded by CPRO_RS05750. MetaNetX MNXR1594.
- 3-Dehydroquinate → 3-Dehydroshikimate + H2O in the cytosol. 3-dehydroquinate dehydratase, irreversible (EC 4.2.1.10), encoded by CPRO_RS05770. MetaNetX MNXR55233.
- 3-Dehydroshikimate + H+ + NADPH ⇌ NADP+ + Shikimate in the cytosol. shikimate dehydrogenase (EC 1.1.1.25), encoded by CPRO_RS07170. MetaNetX MNXR55917.
- L-Arogenate + Oxaloacetate ⇌ L-aspartate + Prephenate in the cytosol. L-arogenate:2-oxoglutarate aminotransferase (EC 2.6.1.57), encoded by CPRO_RS05775 or CPRO_RS07705. MetaNetX MNXR8691.
- H+ + Prephenate → CO2 + H2O + keto-phenylpyruvate in the cytosol. prephenate dehydratase (EC 4.2.1.51), encoded by CPRO_RS05765. MetaNetX MNXR4404.
- 2-Oxoglutarate + L-phenylalanine ⇌ L-glutamate + keto-phenylpyruvate in the cytosol. Phenylalanine Transaminase (EC 2.6.1.1, 2.6.1.42, 2.6.1.5, 2.6.1.57, 2.6.1.58, 2.6.1.9), encoded by (CPRO_RS07705 or CPRO_RS05775) or (unknown gene and CPRO_RS02995). Rhea 25155; KEGG R00694; MetaNetX MNXR102631.
- Phosphoenolpyruvate + Shikimate 5-phosphate ⇌ 5-O-(1-Carboxyvinyl)-3-phosphoshikimate + phosphate in the cytosol. 3-phosphoshikimate 1-carboxyvinyltransferase (EC 2.5.1.19), encoded by CPRO_RS05755. MetaNetX MNXR4464.
- 5-O-(1-Carboxyvinyl)-3-phosphoshikimate → chorismate + phosphate in the cytosol. chorismate synthase (EC 4.2.3.5), encoded by CPRO_RS05760. MetaNetX MNXR1160.